MapMan bin: Protein homeostasis > ubiquitin-proteasome system > ubiquitin-fold protein conjugation > ubiquitin conjugation (ubiquitylation) > polyubiquitination > Ubc13-Uev1 conjugating E2 complex > component Ubc13
Species: Coffea canephora
Database: MapMan bin assignment (PLAZA 5.0)
Identifier: 19.2.2.1.5.1.1
Parent bin: Protein homeostasis > ubiquitin-proteasome system > ubiquitin-fold protein conjugation > ubiquitin conjugation (ubiquitylation) > polyubiquitination > Ubc13-Uev1 conjugating E2 complex

Genes assigned to this bin (2):
- Cc01_g12630
- Cc02_g08050
